L-ascorbate biosynthesis in Phaseolus vulgaris

Class: Cofactor biosynthesis. Proteins placed by automatic annotation (unreviewed entries).

Member: L-gulonolactone oxidase (EC 1.1.3.8). Genes: PHAVU_010G118400g (V7ANR1), PHAVU_009G257600g (V7AZC5), PHAVU_009G257400g (V7B0C2), PHAVU_001G074300g (V7CVT8)
  L-gulono-1,4-lactone + O2 = L-ascorbate + H2O2 + H(+) [RHEA:32363]
Other members. Genes: PHAVU_007G247900g (V7BKI5)
